Lipid-A-precursor biosynthesis

Organism: Eragrostis curvula
Source: Plant Reactome R-ECU-1119323

Inferred computationally, by protein orthology, from the curated rice pathway; names of forms and residue numbers follow that pathway's proteins.

Part of: Fatty acid and lipid metabolism

Steps:

Step 1: Lipid-A-disaccharide synthase
Reaction: 2,3-bis(3-hydroxymyristoyl)-beta-D-glucosaminyl 1-phosphate + UDP-2,3-bis(3-hydroxymyristoyl)glucosamine => lipid A disaccharide + UDP
Compartment: cytosol
Enzyme or catalyst: EJB05_16953, lipid-A-disaccharide synthase activity (EC 2.4.1.182)
Where:
  2,3-bis(3-hydroxymyristoyl)-beta-D-glucosaminyl 1-phosphate = lipid X
  UDP-2,3-bis(3-hydroxymyristoyl)glucosamine = UDP-2,3-bis(3-hydroxytetradecanoyl)-D-glucosamine
  lipid A disaccharide = 2,3,2',3'-tetrakis(3-hydroxytetradecanoyl)-alpha-D-glucosaminyl-1,6-beta-D-glucosamine 1-phosphate

Members (1): EJB05_16953